Organism: Lotus japonicus
Source: MapMan bin assignment (MapMan store resource 543)

Apoprotein component PsaA (1):
psaA

Component PsaJ (1):
psaJ

Component PsaK (2):
- lotjagi1g1v0227100
- lotjagi4g1v0058400

Component PsaL (1):
lotjagi1g1v0484800

Component PsaN (2):
lotjagi4g1v0407200, lotjagi1g1v0316100

Component PsaO (1):
- lotjagi3g1v0474800

Apoprotein component PsaB (1):
- psaB (PSI P700 apoprotein A2)

Component PsaC (1):
- psaC (photosystem I iron-sulfur center)

Component PsaE (1):
- lotjagi5g1v0150700

Component PsaF (1):
lotjagi6g1v0274600

Component PsaG (1):
lotjagi3g1v0331900

Component PsaH (1):
lotjagi3g1v0366800

Component PsaI (1):
- psaI (photosystem I subunit VIII)

MapMan bin: Photosynthesis > photophosphorylation > photosystem I > PS-I complex
Identifier: 1.1.4.2
Parent bin: Photosynthesis > photophosphorylation > photosystem I
Child terms with annotated genes: Photosynthesis > photophosphorylation > photosystem I > PS-I complex > apoprotein component PsaA (1); Photosynthesis > photophosphorylation > photosystem I > PS-I complex > component PsaJ (1); Photosynthesis > photophosphorylation > photosystem I > PS-I complex > component PsaK (2); Photosynthesis > photophosphorylation > photosystem I > PS-I complex > component PsaL (1); Photosynthesis > photophosphorylation > photosystem I > PS-I complex > component PsaN (2); Photosynthesis > photophosphorylation > photosystem I > PS-I complex > component PsaO (1); Photosynthesis > photophosphorylation > photosystem I > PS-I complex > apoprotein component PsaB (1); Photosynthesis > photophosphorylation > photosystem I > PS-I complex > component PsaC (1); Photosynthesis > photophosphorylation > photosystem I > PS-I complex > component PsaE (1); Photosynthesis > photophosphorylation > photosystem I > PS-I complex > component PsaF (1); Photosynthesis > photophosphorylation > photosystem I > PS-I complex > component PsaG (1); Photosynthesis > photophosphorylation > photosystem I > PS-I complex > component PsaH (1); Photosynthesis > photophosphorylation > photosystem I > PS-I complex > component PsaI (1)
